A KEGG organism pathway
Organism: Pantoea sp. At-9b (Prokaryotes > Bacteria > Enterobacteria > Pantoea)
Projected from a reference pathway through KEGG orthologs, so not all of it need apply to this organism.

Reactions:
Acrylonitrile => Acrylamide. Acrylamide <=> Acrylonitrile + H2O (R05379, EC 4.2.1.84). Catalysed by nitrile hydratase subunit alpha: Pat9b_4154; nitrile hydratase subunit beta: Pat9b_4153.
Acrylamide => Acrylic acid. Acrylic acid + Ammonia <=> Acrylamide + H2O (R05551, EC 3.5.1.4). Catalysed by amidase: Pat9b_1905, Pat9b_4155, Pat9b_5468.
Phenylacetonitrile => 2-Phenylacetamide. Phenylacetonitrile + H2O <=> 2-Phenylacetamide (R07854, EC 4.2.1.84). Catalysed by nitrile hydratase subunit alpha: Pat9b_4154; nitrile hydratase subunit beta: Pat9b_4153.
2-Phenylacetamide => Phenylacetic acid. 2-Phenylacetamide + H2O <=> Phenylacetic acid + Ammonia (R02540, EC 3.5.1.4). Catalysed by amidase: Pat9b_1905, Pat9b_4155, Pat9b_5468.
Phenylacetonitrile => Phenylacetic acid. Phenylacetonitrile + 2 H2O <=> Phenylacetic acid + Ammonia (R07855, EC 3.5.5.1). Catalysed by nitrilase: Pat9b_1901, Pat9b_4185, Pat9b_4815.

Name of this pathway: Styrene degradation - Pantoea sp. At-9b
KEGG pathway pao00643
Class: Metabolism > Xenobiotics biodegradation and metabolism
